# Chromatin organisation > post-translational histone modification > histone lysine methylation > histone methylation reader activities

Organism: Oropetium thomaeum
Source: MapMan bin assignment (PLAZA 5.0)

Chromatin organisation > post-translational histone modification > histone lysine methylation > histone methylation reader activities > histone H3K9 methylation reader (AGDP1) (1):
Ot_Chr5_g15437

Chromatin organisation > post-translational histone modification > histone lysine methylation > histone methylation reader activities > histone H3K36 methylation reader (EML) (4):
Ot_Chr2_g05502, Ot_Chr2_gn32286, Ot_Chr9_g25950, Ot_Chr9_gn39405

Identifier: 12.3.3.9
Parent bin: Chromatin organisation > post-translational histone modification > histone lysine methylation
Child terms with annotated genes: Chromatin organisation > post-translational histone modification > histone lysine methylation > histone methylation reader activities > histone H3K9 methylation reader (AGDP1) (1); Chromatin organisation > post-translational histone modification > histone lysine methylation > histone methylation reader activities > histone H3K36 methylation reader (EML) (4)
